DNA damage response > homologous recombination repair (HR) > single-strand annealing (SSA) pathway
Glycine max, MapMan bin assignment (PLAZA 5.0)

Identifier: 14.3.8
Parent bin: DNA damage response > homologous recombination repair (HR)
Child terms with annotated genes: DNA damage response > homologous recombination repair (HR) > single-strand annealing (SSA) pathway > protein factor (RAD51B) (1); DNA damage response > homologous recombination repair (HR) > single-strand annealing (SSA) pathway > protein factor (RAD51D) (1); DNA damage response > homologous recombination repair (HR) > single-strand annealing (SSA) pathway > protein factor (XRCC2) (2)

DNA damage response > homologous recombination repair (HR) > single-strand annealing (SSA) pathway > protein factor (RAD51B) (1):
LOC100789073

DNA damage response > homologous recombination repair (HR) > single-strand annealing (SSA) pathway > protein factor (RAD51D) (1):
LOC100780427

DNA damage response > homologous recombination repair (HR) > single-strand annealing (SSA) pathway > protein factor (XRCC2) (2):
LOC100807727, LOC100818578
